L-phenylalanine biosynthesis in Acinetobacter indicus CIP 110367

Class: Amino-acid biosynthesis. Proteins placed by automatic annotation (unreviewed entries).

Sub-pathway: phenylpyruvate from prephenate
Step 1 of 1: prephenate dehydratase (EC 4.2.1.51); chorismate mutase (EC 5.4.99.5). Genes: P253_01209 (V2VLN0)
  prephenate + H(+) = 3-phenylpyruvate + CO2 + H2O [RHEA:21648]
  chorismate = prephenate [RHEA:13897]
